External stimuli response > temperature > heat response > organellar chaperone (Clp-p/Clp-m)
Ceratophyllum demersum, MapMan bin assignment (PLAZA 5.0)

Identifier: 26.4.2.4
Parent bin: External stimuli response > temperature > heat response

Genes assigned to this bin (2):
- CDE02G3809
- CDE04G1862
